Recruitment and ATM-mediated phosphorylation of repair and signaling proteins at DNA double strand breaks

Organism: Canis familiaris
Source: Reactome R-CFA-5693565

Inferred computationally, by protein orthology, from the curated human pathway; names of forms and residue numbers follow that pathway's proteins.

PMID: 18077395, 12949583, 11571274, 18006705, 22589545, 16377563, 16651405, 22373579, 10550055, 19234442, 17553757, 23333306, 20023648, 21293379, 18483401, 12364621, 17525340, 15201865, 11025670, 10802669, 10866324, 18001824, 19001859, 22234877, 19203579, 19203578, 18001825, 19092802, 9488723, 14695167, 14532133

Part of: DNA Double Strand Break Response

Steps, following the curated links (steps without a link are placed after those that make their inputs):

Step 1. HERC2 facilitates UBE2N:UBE2V2 binding to RNF8
Reaction: UBE2N:UBE2V2 + DNA DSBs:p-MRN:p-S1981,Ac-K3016-ATM:KAT5:p-S139-H2AFX,Me2K21-HIST1H4A-Nucleosome:p-5T-MDC1:KDM4A,B:p-S102-WHSC1:RNF8:Zn2+:SUMO1:p-T4827-HERC2:PIAS4 => DNA DSBs:p-MRN:p-S1981,Ac-K3016-ATM:KAT5:p-S139-H2AFX,Me2K21-HIST1H4A-Nucleosome:p-5T-MDC1:KDM4A,B:p-S102-WHSC1:RNF8:Zn2+:SUMO1:p-T4827-HERC2:UBE2N:UBE2V2:PIAS4
Takes place in: nucleoplasm
Where:
  UBE2N:UBE2V2 = complex of Homologues of UBE2N, LOC119868036
  Homologues of UBE2N = any of UBE2N (LOC119877539), A0A8I3PGB2
  DNA DSBs:p-MRN:p-S1981,Ac-K3016-ATM:KAT5:p-S139-H2AFX,Me2K21-HIST1H4A-Nucleosome:p-5T-MDC1:KDM4A,B:p-S102-WHSC1:RNF8:Zn2+:SUMO1:p-T4827-HERC2:PIAS4 = complex of RNF8:Zn2+:SUMO1:p-T4827-HERC2, PIAS4, DNA DSBs:p-MRN:p-S1981,Ac-K3016-ATM:KAT5:p-S139-H2AFX,Me2K21-HIST1H4A-Nucleosome:p-5T-MDC1:KDM4A,B:p-S102-WHSC1
  RNF8:Zn2+:SUMO1:p-T4827-HERC2 = complex of RNF8:Zn2+, phospho-HERC2 {sumoylated lysine, O-phospho-L-threonine at 4827}
  RNF8:Zn2+ = complex of 2 Ghost homologue of RNF8, 2 Zn2+
  DNA DSBs:p-MRN:p-S1981,Ac-K3016-ATM:KAT5:p-S139-H2AFX,Me2K21-HIST1H4A-Nucleosome:p-5T-MDC1:KDM4A,B:p-S102-WHSC1 = complex of DNA DSBs:p-MRN:p-S1981,Ac-K3016-ATM:KAT5:p-S139-H2AFX,Me2K21-HIST1H4A-Nucleosome:p-5T-MDC1:p-S102-WHSC1, KDM4A,B
  DNA DSBs:p-MRN:p-S1981,Ac-K3016-ATM:KAT5:p-S139-H2AFX,Me2K21-HIST1H4A-Nucleosome:p-5T-MDC1:p-S102-WHSC1 = complex of phospho-NSD2, DNA DSBs:p-MRN:p-S1981,Ac-K3016-ATM:KAT5:p-S139-H2AFX,Me2K21-HIST1H4A-Nucleosome:p-5T-MDC1
  phospho-NSD2: with O-phospho-L-serine at 102
  DNA DSBs:p-MRN:p-S1981,Ac-K3016-ATM:KAT5:p-S139-H2AFX,Me2K21-HIST1H4A-Nucleosome:p-5T-MDC1 = complex of DNA DSBs:p-MRN:p-S1981,Ac-K3016-ATM:KAT5:p-S139-H2AFX,Me2K21-HIST1H4A-Nucleosome, p-5T-MDC1
  DNA DSBs:p-MRN:p-S1981,Ac-K3016-ATM:KAT5:p-S139-H2AFX,Me2K21-HIST1H4A-Nucleosome = complex of p-S139-H2AFX,Me2K21-HIST1H4A-Nucleosome, DNA DSB:p-MRN:p-S1981,Ac-K3016-ATM:KAT5
  p-S139-H2AFX,Me2K21-HIST1H4A-Nucleosome = complex of 2 phospho-H2AX {O-phospho-L-serine at 140}, 2 Homologues of HIST3H3, 2 Histone H2B, 2 LOC119867697 {N6,N6-dimethyl-L-lysine at 21}
  Homologues of HIST3H3 = any of H3C4(2-136), LOC119877881
  Histone H2B = any of Homologues of HIST3H2BB, Homologues of HIST1H2BA, LOC119877882, A0A8I3NWA6, HIST1H2BH homologue H2BC15, HIST1H2BO, HIST2H2BE homologue H2BC21, H2BC3
  Homologues of HIST3H2BB = any of HIST3H2BB homologue H2BC26, HIST3H2BB
  Homologues of HIST1H2BA = any of H2BC2
  DNA DSB:p-MRN:p-S1981,Ac-K3016-ATM:KAT5 = complex of KAT5, DNA DSBs:p-MRN, phospho-ATM
  DNA DSBs:p-MRN = complex of DNA double-strand break ends, p-MRN
  p-MRN = complex of MRE11, RAD50, p-S343-NBN
  p-S343-NBN: with O-phospho-L-serine at 343
  phospho-ATM: with O-phospho-L-serine at 1981, N6-acetyl-L-lysine at 3016
  p-5T-MDC1 (as a complex) = complex of 2 p-5T-MDC1
  p-5T-MDC1: with O-phospho-L-threonine at 4, O-phospho-L-threonine at 699, O-phospho-L-threonine at 719, O-phospho-L-threonine at 752, O-phospho-L-threonine at 765
  KDM4A,B = any of KDM4A, KDM4B
  DNA DSBs:p-MRN:p-S1981,Ac-K3016-ATM:KAT5:p-S139-H2AFX,Me2K21-HIST1H4A-Nucleosome:p-5T-MDC1:KDM4A,B:p-S102-WHSC1:RNF8:Zn2+:SUMO1:p-T4827-HERC2:UBE2N:UBE2V2:PIAS4 = complex of RNF8:Zn2+:SUMO1:p-T4827-HERC2:UBE2N:UBE2V2, PIAS4, DNA DSBs:p-MRN:p-S1981,Ac-K3016-ATM:KAT5:p-S139-H2AFX,Me2K21-HIST1H4A-Nucleosome:p-5T-MDC1:KDM4A,B:p-S102-WHSC1
  RNF8:Zn2+:SUMO1:p-T4827-HERC2:UBE2N:UBE2V2 = complex of UBE2N:UBE2V2, RNF8:Zn2+:SUMO1:p-T4827-HERC2
PMID: 22589545, 18006705, 20023648
Next: step 2

Step 2. RNF168 binds DNA DSBs
Reaction: DNA DSBs:p-MRN:p-S1981,Ac-K3016-ATM:KAT5:p-S139-H2AFX,Me2K21-HIST1H4A-Nucleosome:p-5T-MDC1:KDM4A,B:p-S102-WHSC1:RNF8:Zn2+:SUMO1:p-T4827-HERC2:UBE2N:UBE2V2:PIAS4 + RNF168 => DNA DSBs:p-MRN:p-S1981,Ac-K3016-ATM:KAT5:p-S139-H2AFX,Me2K21-HIST1H4A-Nucleosome:p-5T-MDC1:KDM4A,B:p-S102-WHSC1:RNF8:Zn2+:SUMO1:p-T4827-HERC2:UBE2N:UBE2V2:RNF168:PIAS4
Takes place in: nucleoplasm
Where:
  DNA DSBs:p-MRN:p-S1981,Ac-K3016-ATM:KAT5:p-S139-H2AFX,Me2K21-HIST1H4A-Nucleosome:p-5T-MDC1:KDM4A,B:p-S102-WHSC1:RNF8:Zn2+:SUMO1:p-T4827-HERC2:UBE2N:UBE2V2:RNF168:PIAS4 = complex of DNA DSBs:p-MRN:p-S1981,Ac-K3016-ATM:KAT5:p-S139-H2AFX,Me2K21-HIST1H4A-Nucleosome:p-5T-MDC1:KDM4A,B:p-S102-WHSC1:RNF8:Zn2+:SUMO1:p-T4827-HERC2:UBE2N:UBE2V2:PIAS4, RNF168
PMID: 19203579, 19203578, 22589545, 22980979, 20023648
Next: step 3

Step 3. RNF8 and RNF168 ubiquitinate H2AFX
Reaction: DNA DSBs:p-MRN:p-S1981,Ac-K3016-ATM:KAT5:p-S139-H2AFX,Me2K21-HIST1H4A-Nucleosome:p-5T-MDC1:KDM4A,B:p-S102-WHSC1:RNF8:Zn2+:SUMO1:p-T4827-HERC2:UBE2N:UBE2V2:RNF168:PIAS4 + 12 Ubiquitin => DNA DSBs:p-MRN:p-S1981,Ac-K3016-ATM:KAT5:K63PolyUb-K14,K16,p-S139-H2AFX,Me2K21-HIST1H4A-Nucleosome:p-5T-MDC1:KDM4A,B:p-S102-WHSC1:RNF8:Zn2+:SUMO1:p-T4827-HERC2:UBE2N:UBE2V2:RNF168:PIAS4
Takes place in: nucleoplasm
Catalysed by: DNA DSBs:p-MRN:p-S1981,Ac-K3016-ATM:KAT5:p-S139-H2AFX,Me2K21-HIST1H4A-Nucleosome:p-5T-MDC1:KDM4A,B:p-S102-WHSC1:RNF8:Zn2+:SUMO1:p-T4827-HERC2:UBE2N:UBE2V2:RNF168:PIAS4, ubiquitin protein ligase activity (EC 2.3.2.-)
Where:
  Ubiquitin = any of RPS27A(1-76) homologue A0A8I3NUE4, UBA52(1-76) homologue A0A8I3PFZ3, RPS27A(1-76), UBA52(1-76)
  DNA DSBs:p-MRN:p-S1981,Ac-K3016-ATM:KAT5:K63PolyUb-K14,K16,p-S139-H2AFX,Me2K21-HIST1H4A-Nucleosome:p-5T-MDC1:KDM4A,B:p-S102-WHSC1:RNF8:Zn2+:SUMO1:p-T4827-HERC2:UBE2N:UBE2V2:RNF168:PIAS4 = complex of RNF8:Zn2+:SUMO1:p-T4827-HERC2:UBE2N:UBE2V2, RNF168, PIAS4, DNA DSBs:p-MRN:p-S1981,Ac-K3016-ATM:KAT5:K63PolyUb-K14,K16,p-S139-H2AFX,Me2K21-HIST1H4A-Nucleosome:p-5T-MDC1:KDM4A,B:p-S102-WHSC1
  DNA DSBs:p-MRN:p-S1981,Ac-K3016-ATM:KAT5:K63PolyUb-K14,K16,p-S139-H2AFX,Me2K21-HIST1H4A-Nucleosome:p-5T-MDC1:KDM4A,B:p-S102-WHSC1 = complex of DNA DSBs:p-MRN:p-S1981,Ac-K3016-ATM:KAT5:K63PolyUb-K14,K16,p-S139-H2AFX,Me2K21-HIST1H4A-Nucleosome:p-5T-MDC1:p-S102-WHSC1, KDM4A,B
  DNA DSBs:p-MRN:p-S1981,Ac-K3016-ATM:KAT5:K63PolyUb-K14,K16,p-S139-H2AFX,Me2K21-HIST1H4A-Nucleosome:p-5T-MDC1:p-S102-WHSC1 = complex of phospho-NSD2, DNA DSBs:p-MRN:p-S1981,Ac-K3016-ATM:KAT5:K63PolyUb-K14,K16,p-S139-H2AFX,Me2K21-HIST1H4A-Nucleosome:p-5T-MDC1
  DNA DSBs:p-MRN:p-S1981,Ac-K3016-ATM:KAT5:K63PolyUb-K14,K16,p-S139-H2AFX,Me2K21-HIST1H4A-Nucleosome:p-5T-MDC1 = complex of DNA DSBs:p-MRN:p-S1981,Ac-K3016-ATM:KAT5:K63PolyUb-K14,K16,p-S139-H2AFX,Me2K21-HIST1H4A-Nucleosome, p-5T-MDC1
  DNA DSBs:p-MRN:p-S1981,Ac-K3016-ATM:KAT5:K63PolyUb-K14,K16,p-S139-H2AFX,Me2K21-HIST1H4A-Nucleosome = complex of DNA DSB:p-MRN:p-S1981,Ac-K3016-ATM:KAT5, K63PolyUb:K14,K16,p-S139-H2AFX,Me2K21-HIST1H4A-Nucleosome
  K63PolyUb:K14,K16,p-S139-H2AFX,Me2K21-HIST1H4A-Nucleosome = complex of 2 Homologues of HIST3H3, 2 Histone H2B, 2 LOC119867697 {N6,N6-dimethyl-L-lysine at 21}, 2 phospho-H2AX {O-phospho-L-serine at 140, ubiquitinylated lysine at 14, ubiquitinylated lysine at 16}
PMID: 19203579, 19203578, 18001825, 22589545, 18001824, 22980979
Next: step 4

Step 4. RNF8 and RNF168 ubiquitinate KDM4A,B
Reaction: DNA DSBs:p-MRN:p-S1981,Ac-K3016-ATM:KAT5:K63PolyUb-K14,K16,p-S139-H2AFX,Me2K21-HIST1H4A-Nucleosome:p-5T-MDC1:KDM4A,B:p-S102-WHSC1:RNF8:Zn2+:SUMO1:p-T4827-HERC2:UBE2N:UBE2V2:RNF168:PIAS4 + 6 Ubiquitin => DNA DSBs:p-MRN:p-S1981,Ac-K3016-ATM:KAT5:K63PolyUb-K14,K16,p-S139-H2AFX,Me2K21-HIST1H4A-Nucleosome:p-5T-MDC1:p-S102-WHSC1:RNF8:Zn2+:SUMO1:p-T4827-HERC2:UBE2N:UBE2V2:RNF168:PIAS4 + K48PolyUb-KDM4A,B
Takes place in: nucleoplasm
Catalysed by: DNA DSBs:p-MRN:p-S1981,Ac-K3016-ATM:KAT5:K63PolyUb-K14,K16,p-S139-H2AFX,Me2K21-HIST1H4A-Nucleosome:p-5T-MDC1:KDM4A,B:p-S102-WHSC1:RNF8:Zn2+:SUMO1:p-T4827-HERC2:UBE2N:UBE2V2:RNF168:PIAS4, K48-linked polyubiquitin modification-dependent protein binding
Where:
  DNA DSBs:p-MRN:p-S1981,Ac-K3016-ATM:KAT5:K63PolyUb-K14,K16,p-S139-H2AFX,Me2K21-HIST1H4A-Nucleosome:p-5T-MDC1:p-S102-WHSC1:RNF8:Zn2+:SUMO1:p-T4827-HERC2:UBE2N:UBE2V2:RNF168:PIAS4 = complex of RNF8:Zn2+:SUMO1:p-T4827-HERC2:UBE2N:UBE2V2, DNA DSBs:p-MRN:p-S1981,Ac-K3016-ATM:KAT5:K63PolyUb-K14,K16,p-S139-H2AFX,Me2K21-HIST1H4A-Nucleosome:p-5T-MDC1:p-S102-WHSC1, RNF168, PIAS4
  K48PolyUb-KDM4A,B = any of K48PolyUb-KDM4A, K48PolyUb-KDM4B
  K48PolyUb-KDM4A: with ubiquitinylated lysine
  K48PolyUb-KDM4B: with ubiquitinylated lysine
PMID: 22373579
Next: step 5

Step 5. TP53BP1 associates with H4K20Me2 at DNA DSBs
Reaction: DNA DSBs:p-MRN:p-S1981,Ac-K3016-ATM:KAT5:K63PolyUb-K14,K16,p-S139-H2AFX,Me2K21-HIST1H4A-Nucleosome:p-5T-MDC1:p-S102-WHSC1:RNF8:Zn2+:SUMO1:p-T4827-HERC2:UBE2N:UBE2V2:RNF168:PIAS4 + TP53BP1 => DNA DNA DSBs:p-MRN:p-S1981,Ac-K3016-ATM:KAT5:K63PolyUb-K14,K16,p-S139-H2AFX,Me2K21-HIST1H4A-Nucleosome:p-5T-MDC1:p-S102-WHSC1:RNF8:Zn2+:SUMO1:p-T4827-HERC2:UBE2N:UBE2V2:RNF168:PIAS4:TP53BP1
Takes place in: nucleoplasm
Where:
  DNA DNA DSBs:p-MRN:p-S1981,Ac-K3016-ATM:KAT5:K63PolyUb-K14,K16,p-S139-H2AFX,Me2K21-HIST1H4A-Nucleosome:p-5T-MDC1:p-S102-WHSC1:RNF8:Zn2+:SUMO1:p-T4827-HERC2:UBE2N:UBE2V2:RNF168:PIAS4:TP53BP1 = complex of DNA DSBs:p-MRN:p-S1981,Ac-K3016-ATM:KAT5:K63PolyUb-K14,K16,p-S139-H2AFX,Me2K21-HIST1H4A-Nucleosome:p-5T-MDC1:p-S102-WHSC1:RNF8:Zn2+:SUMO1:p-T4827-HERC2:UBE2N:UBE2V2:RNF168:PIAS4, TP53BP1
PMID: 22373579, 21293379
Next: step 6

Step 6. ATM phosphorylates TP53BP1 at DNA DSBs
Reaction: 2 ATP + DNA DNA DSBs:p-MRN:p-S1981,Ac-K3016-ATM:KAT5:K63PolyUb-K14,K16,p-S139-H2AFX,Me2K21-HIST1H4A-Nucleosome:p-5T-MDC1:p-S102-WHSC1:RNF8:Zn2+:SUMO1:p-T4827-HERC2:UBE2N:UBE2V2:RNF168:PIAS4:TP53BP1 => 2 ADP + DNA DNA DSBs:p-MRN:p-S1981,Ac-K3016-ATM:KAT5:K63PolyUb-K14,K16,p-S139-H2AFX,Me2K21-HIST1H4A-Nucleosome:p-5T-MDC1:p-S102-WHSC1:RNF8:Zn2+:SUMO1:p-T4827-HERC2:UBE2N:UBE2V2:RNF168:PIAS4:p-S25,S1778-TP53BP1
Takes place in: nucleoplasm
Catalysed by: DNA DNA DSBs:p-MRN:p-S1981,Ac-K3016-ATM:KAT5:K63PolyUb-K14,K16,p-S139-H2AFX,Me2K21-HIST1H4A-Nucleosome:p-5T-MDC1:p-S102-WHSC1:RNF8:Zn2+:SUMO1:p-T4827-HERC2:UBE2N:UBE2V2:RNF168:PIAS4:TP53BP1, protein serine/threonine kinase activity (active unit: phospho-ATM) (EC 2.7.11.-)
Where:
  DNA DNA DSBs:p-MRN:p-S1981,Ac-K3016-ATM:KAT5:K63PolyUb-K14,K16,p-S139-H2AFX,Me2K21-HIST1H4A-Nucleosome:p-5T-MDC1:p-S102-WHSC1:RNF8:Zn2+:SUMO1:p-T4827-HERC2:UBE2N:UBE2V2:RNF168:PIAS4:p-S25,S1778-TP53BP1 = complex of DNA DSBs:p-MRN:p-S1981,Ac-K3016-ATM:KAT5:K63PolyUb-K14,K16,p-S139-H2AFX,Me2K21-HIST1H4A-Nucleosome:p-5T-MDC1:p-S102-WHSC1:RNF8:Zn2+:SUMO1:p-T4827-HERC2:UBE2N:UBE2V2:RNF168:PIAS4, phospho-TP53BP1
  phospho-TP53BP1: with O-phospho-L-serine at 25, O-phospho-L-serine at 1778
PMID: 12697768, 12447390, 17553757, 19176521
Next: step 7, step 8

Step 7. UIMC1 and FAM175A bind DNA DSBs
Reaction: UIMC1 + DNA DNA DSBs:p-MRN:p-S1981,Ac-K3016-ATM:KAT5:K63PolyUb-K14,K16,p-S139-H2AFX,Me2K21-HIST1H4A-Nucleosome:p-5T-MDC1:p-S102-WHSC1:RNF8:Zn2+:SUMO1:p-T4827-HERC2:UBE2N:UBE2V2:RNF168:PIAS4:p-S25,S1778-TP53BP1 + phospho-ABRAXAS1 => DNA DNA DSBs:p-MRN:p-S1981,Ac-K3016-ATM:KAT5:K63PolyUb-K14,K16,p-S139-H2AFX,Me2K21-HIST1H4A-Nucleosome:p-5T-MDC1:p-S102-WHSC1:RNF8:Zn2+:SUMO1:p-T4827-HERC2:UBE2N:UBE2V2:RNF168:PIAS4:p-S25,S1778-TP53BP1:UIMC1:p-S406-FAM175A
Takes place in: nucleoplasm
Where:
  phospho-ABRAXAS1: with O-phospho-L-serine at 406
  DNA DNA DSBs:p-MRN:p-S1981,Ac-K3016-ATM:KAT5:K63PolyUb-K14,K16,p-S139-H2AFX,Me2K21-HIST1H4A-Nucleosome:p-5T-MDC1:p-S102-WHSC1:RNF8:Zn2+:SUMO1:p-T4827-HERC2:UBE2N:UBE2V2:RNF168:PIAS4:p-S25,S1778-TP53BP1:UIMC1:p-S406-FAM175A = complex of UIMC1, DNA DNA DSBs:p-MRN:p-S1981,Ac-K3016-ATM:KAT5:K63PolyUb-K14,K16,p-S139-H2AFX,Me2K21-HIST1H4A-Nucleosome:p-5T-MDC1:p-S102-WHSC1:RNF8:Zn2+:SUMO1:p-T4827-HERC2:UBE2N:UBE2V2:RNF168:PIAS4:p-S25,S1778-TP53BP1, phospho-ABRAXAS1
PMID: 18077395, 18001825, 17525340, 18001824, 18006705
Next: step 24

Step 8. PPP5C dephosphorylates TP53BP1
Reaction: 2 H2O + DNA DNA DSBs:p-MRN:p-S1981,Ac-K3016-ATM:KAT5:K63PolyUb-K14,K16,p-S139-H2AFX,Me2K21-HIST1H4A-Nucleosome:p-5T-MDC1:p-S102-WHSC1:RNF8:Zn2+:SUMO1:p-T4827-HERC2:UBE2N:UBE2V2:RNF168:PIAS4:p-S25,S1778-TP53BP1 => 2 Pi + DNA DNA DSBs:p-MRN:p-S1981,Ac-K3016-ATM:KAT5:K63PolyUb-K14,K16,p-S139-H2AFX,Me2K21-HIST1H4A-Nucleosome:p-5T-MDC1:p-S102-WHSC1:RNF8:Zn2+:SUMO1:p-T4827-HERC2:UBE2N:UBE2V2:RNF168:PIAS4:TP53BP1
Takes place in: nucleoplasm
Catalysed by: PPP5C, protein serine/threonine phosphatase activity (EC 3.1.3.16)
PMID: 19176521

Step 9. ATM phosphorylates NBN
Reaction: ATP + DNA DSBs:MRN:p-S1981,Ac-K3016-ATM:KAT5 => DNA DSB:p-MRN:p-S1981,Ac-K3016-ATM:KAT5 + ADP
Takes place in: nucleoplasm
Catalysed by: DNA DSBs:MRN:p-S1981,Ac-K3016-ATM:KAT5, protein serine/threonine kinase activity (active unit: phospho-ATM) (EC 2.7.11.-)
Where:
  DNA DSBs:MRN:p-S1981,Ac-K3016-ATM:KAT5 = complex of KAT5, DNA DSBs:MRN, phospho-ATM
  DNA DSBs:MRN = complex of DNA double-strand break ends, MRN
  MRN = complex of MRE11, RAD50, NBN
PMID: 15064416, 10766245, 12773400, 10802669, 12861053
Follows, from another pathway: MRN activates ATM (in DNA Damage/Telomere Stress Induced Senescence)
Next: step 11

Step 10. WICH phosphorylates H2AFX on Y142
Reaction: ATP + H2AFX-Nucleosome => p-Y142-H2AFX-Nucleosome + ADP
Takes place in: nucleoplasm
Catalysed by: WICH, protein tyrosine kinase activity (EC 2.7.10.2)
Where:
  H2AFX-Nucleosome = complex of 2 H2AX, 2 Homologues of HIST3H3, 2 LOC119867697, 2 Histone H2B
  p-Y142-H2AFX-Nucleosome = complex of 2 Homologues of HIST3H3, 2 LOC119867697, 2 Histone H2B, 2 phospho-H2AX {O4'-phospho-L-tyrosine at 143}
  WICH = complex of SMARCA5, BAZ1B
PMID: 19092802
Next: step 11

Step 11. ATM recognizes H2AFX-Nucleosomes
Reaction: p-Y142-H2AFX-Nucleosome + DNA DSB:p-MRN:p-S1981,Ac-K3016-ATM:KAT5 => DNA DSBs:p-MRN:p-S-1981,Ac-K3016-ATM:KAT5:p-Y142-H2AFX-Nucleosome
Takes place in: nucleoplasm
Where:
  DNA DSBs:p-MRN:p-S-1981,Ac-K3016-ATM:KAT5:p-Y142-H2AFX-Nucleosome = complex of p-Y142-H2AFX-Nucleosome, DNA DSB:p-MRN:p-S1981,Ac-K3016-ATM:KAT5
PMID: 15279782, 11934988, 12792649, 10959836, 11893489
Next: step 12

Step 12. ATM phosphorylates histone H2AFX on S139 at DNA DSBs
Reaction: DNA DSBs:p-MRN:p-S-1981,Ac-K3016-ATM:KAT5:p-Y142-H2AFX-Nucleosome + ATP => ADP + DNA DSBs:p-MRN:p-S1981,Ac-K3016-ATM:KAT5:p-S139,Y142-H2AFX-Nucleosome
Takes place in: nucleoplasm
Catalysed by: DNA DSBs:p-MRN:p-S-1981,Ac-K3016-ATM:KAT5:p-Y142-H2AFX-Nucleosome, protein serine/threonine kinase activity (active unit: phospho-ATM) (EC 2.7.11.-)
Where:
  DNA DSBs:p-MRN:p-S1981,Ac-K3016-ATM:KAT5:p-S139,Y142-H2AFX-Nucleosome = complex of DNA DSB:p-MRN:p-S1981,Ac-K3016-ATM:KAT5, p-S139,Y142-H2AFX-Nucleosome
  p-S139,Y142-H2AFX-Nucleosome = complex of 2 Homologues of HIST3H3, 2 phospho-H2AX {O-phospho-L-serine at 140, O4'-phospho-L-tyrosine at 143}, 2 LOC119867697, 2 Histone H2B
PMID: 9488723, 11934988, 11571274, 12792649, 19234442, 10959836, 12607005
Next: step 21, step 13

Step 13. ATM phosphorylates EYA1-4
Reaction: EYA1-4 + ATP => p-EYA1-4 + ADP
Takes place in: nucleoplasm
Catalysed by: DNA DSBs:p-MRN:p-S1981,Ac-K3016-ATM:KAT5:p-S139,Y142-H2AFX-Nucleosome, protein serine/threonine kinase activity (active unit: phospho-ATM) (EC 2.7.11.-)
Where:
  EYA1-4 = any of EYA1, EYA2, EYA3, EYA4
  p-EYA1-4 = any of p-EYA3, p-EYA1, p-EYA2, p-EYA4
  p-EYA3: with O-phospho-L-serine
  p-EYA1: with phosphorylated residue
  p-EYA2: with phosphorylated residue
  p-EYA4: with phosphorylated residue
PMID: 19351884, 19234442
Next: step 14

Step 14. EYA1-4 dephosphorylates tyrosine Y142 of H2AFX
Reaction: H2O + DNA DSBs:p-MRN:p-S1981,Ac-K3016-ATM:KAT5:p-S139,Y142-H2AFX-Nucleosome => Pi + DNA DSBs:p-MRN:p-S1981,Ac-K3016-ATM:KAT5:p-S139-H2AFX-Nucleosome
Takes place in: nucleoplasm
Catalysed by: p-EYA1-4, protein tyrosine phosphatase activity (EC 3.1.3.48)
Where:
  DNA DSBs:p-MRN:p-S1981,Ac-K3016-ATM:KAT5:p-S139-H2AFX-Nucleosome = complex of DNA DSB:p-MRN:p-S1981,Ac-K3016-ATM:KAT5, p-S139-H2AFX-Nucleosome
  p-S139-H2AFX-Nucleosome = complex of 2 phospho-H2AX {O-phospho-L-serine at 140}, 2 Homologues of HIST3H3, 2 LOC119867697, 2 Histone H2B
PMID: 19351884, 22908299, 19234442
Next: step 15

Step 15. MDC1 associates with gamma-H2AFX at nuclear foci
Reaction: DNA DSBs:p-MRN:p-S1981,Ac-K3016-ATM:KAT5:p-S139-H2AFX-Nucleosome + MDC1 => DNA DSBs:p-MRN:p-S1981,Ac-K3016-ATM:KAT5:p-S139-H2AFX-Nucleosome:MDC1
Takes place in: nucleoplasm
Where:
  MDC1 (as a complex) = complex of 2 MDC1
  DNA DSBs:p-MRN:p-S1981,Ac-K3016-ATM:KAT5:p-S139-H2AFX-Nucleosome:MDC1 = complex of DNA DSBs:p-MRN:p-S1981,Ac-K3016-ATM:KAT5:p-S139-H2AFX-Nucleosome, MDC1
PMID: 16377563, 16427009, 15201865, 12607003, 12607005
Next: step 16

Step 16. ATM phosphorylates MDC1
Reaction: 10 ATP + DNA DSBs:p-MRN:p-S1981,Ac-K3016-ATM:KAT5:p-S139-H2AFX-Nucleosome:MDC1 => DNA DSBs:p-MRN:p-S1981,Ac-K3016-ATM:KAT5:p-S139-H2AFX-Nucleosome:p-5T-MDC1 + 10 ADP
Takes place in: nucleoplasm
Catalysed by: DNA DSBs:p-MRN:p-S1981,Ac-K3016-ATM:KAT5:p-S139-H2AFX-Nucleosome:MDC1, protein serine/threonine kinase activity (active unit: phospho-ATM) (EC 2.7.11.-)
Where:
  DNA DSBs:p-MRN:p-S1981,Ac-K3016-ATM:KAT5:p-S139-H2AFX-Nucleosome:p-5T-MDC1 = complex of DNA DSBs:p-MRN:p-S1981,Ac-K3016-ATM:KAT5:p-S139-H2AFX-Nucleosome, p-5T-MDC1
PMID: 22234877, 18006705, 14519663, 12607003, 12607005
Next: step 17

Step 17. WHSC1 binds DNA DSBs
Reaction: DNA DSBs:p-MRN:p-S1981,Ac-K3016-ATM:KAT5:p-S139-H2AFX-Nucleosome:p-5T-MDC1 + NSD2 => DNA DSBs:p-MRN:p-S1981,Ac-K3016-ATM:KAT5:p-S139-H2AFX-Nucleosome:p-5T-MDC1:WHSC1
Takes place in: nucleoplasm
Where:
  DNA DSBs:p-MRN:p-S1981,Ac-K3016-ATM:KAT5:p-S139-H2AFX-Nucleosome:p-5T-MDC1:WHSC1 = complex of DNA DSBs:p-MRN:p-S1981,Ac-K3016-ATM:KAT5:p-S139-H2AFX-Nucleosome:p-5T-MDC1, NSD2
PMID: 21293379
Next: step 18

Step 18. ATM phosphorylates WHSC1
Reaction: DNA DSBs:p-MRN:p-S1981,Ac-K3016-ATM:KAT5:p-S139-H2AFX-Nucleosome:p-5T-MDC1:WHSC1 + ATP => ADP + DNA DSBs:p-MRN:p-S1981,Ac-K3016-ATM:KAT5:p-S139-H2AFX-Nucleosome:p-5T-MDC1:p-S102-WHSC1
Takes place in: nucleoplasm
Catalysed by: DNA DSBs:p-MRN:p-S1981,Ac-K3016-ATM:KAT5:p-S139-H2AFX-Nucleosome:p-5T-MDC1:WHSC1, protein serine/threonine kinase activity (active unit: phospho-ATM) (EC 2.7.11.-)
Where:
  DNA DSBs:p-MRN:p-S1981,Ac-K3016-ATM:KAT5:p-S139-H2AFX-Nucleosome:p-5T-MDC1:p-S102-WHSC1 = complex of DNA DSBs:p-MRN:p-S1981,Ac-K3016-ATM:KAT5:p-S139-H2AFX-Nucleosome:p-5T-MDC1, phospho-NSD2
PMID: 17525332, 21293379
Next: step 19

Step 19. WHSC1 dimethylates histone H4 on lysine K21 at DSBs
Reaction: 4 SAM + DNA DSBs:p-MRN:p-S1981,Ac-K3016-ATM:KAT5:p-S139-H2AFX-Nucleosome:p-5T-MDC1:p-S102-WHSC1 => 4 SAH + DNA DSBs:p-MRN:p-S1981,Ac-K3016-ATM:KAT5:p-S139-H2AFX,Me2K21-HIST1H4A-Nucleosome:p-5T-MDC1:p-S102-WHSC1
Takes place in: nucleoplasm
Catalysed by: DNA DSBs:p-MRN:p-S1981,Ac-K3016-ATM:KAT5:p-S139-H2AFX-Nucleosome:p-5T-MDC1:p-S102-WHSC1, histone H4K20 methyltransferase activity (active unit: NSD2)
Where:
  SAM = S-adenosyl-L-methionine zwitterion
  SAH = S-adenosyl-L-homocysteine zwitterion
PMID: 21293379
Next: step 20

Step 20. KDM4A,B bind H4K20Me2
Reaction: DNA DSBs:p-MRN:p-S1981,Ac-K3016-ATM:KAT5:p-S139-H2AFX,Me2K21-HIST1H4A-Nucleosome:p-5T-MDC1:p-S102-WHSC1 + KDM4A,B => DNA DSBs:p-MRN:p-S1981,Ac-K3016-ATM:KAT5:p-S139-H2AFX,Me2K21-HIST1H4A-Nucleosome:p-5T-MDC1:KDM4A,B:p-S102-WHSC1
Takes place in: nucleoplasm
PMID: 22373579

Step 21. APBB1 and MAPK8 bind diphosphorylated H2AFX
Reaction: phospho-MAPK8 + APBB1 + DNA DSBs:p-MRN:p-S1981,Ac-K3016-ATM:KAT5:p-S139,Y142-H2AFX-Nucleosome => DNA DSBs:p-MRN:p-S1981,Ac-K3016-ATM:KAT5:p-S139,Y142-H2AFX-Nucleosome:APBB1:p-T,Y-MAPK8
Takes place in: nucleoplasm
Where:
  phospho-MAPK8: with O-phospho-L-threonine, O4'-phospho-L-tyrosine
  DNA DSBs:p-MRN:p-S1981,Ac-K3016-ATM:KAT5:p-S139,Y142-H2AFX-Nucleosome:APBB1:p-T,Y-MAPK8 = complex of phospho-MAPK8, APBB1, DNA DSBs:p-MRN:p-S1981,Ac-K3016-ATM:KAT5:p-S139,Y142-H2AFX-Nucleosome
PMID: 19234442

Step 22. BRCA1 forms a heterodimer with BARD1
Reaction: BRCA1 + BARD1 => BRCA1:BARD1
Takes place in: nucleoplasm
Where:
  BRCA1:BARD1 = complex of BRCA1, BARD1
PMID: 8944023, 17848578, 14560035, 11573085, 18443292, 12832489
Next: step 32, step 23, step 24

Step 23. BRCA1:BARD1 heterodimer autoubiquitinates
Reaction: BRCA1:BARD1 + 6 K6-Ub => K6PolyUb-BRCA1:K6PolyUb-BARD1
Takes place in: nucleoplasm
Catalysed by: BRCA1:BARD1, ubiquitin-protein transferase activity (active unit: BRCA1) (EC 6.3.2.19)
Inhibited by: BAP1:BARD1
Where:
  K6-Ub = any of Ub-6-RPS27A(1-76) homologue A0A8I3NUE4, Ub-6-UBA52(1-76) homologue A0A8I3PFZ3, Ub-6-UBB(1-76) (RPS27A), Ub-6-UBC(1-76) (UBA52)
  Ub-6-RPS27A(1-76) homologue A0A8I3NUE4: with ubiquitinylated lysine at 6
  Ub-6-UBA52(1-76) homologue A0A8I3PFZ3: with ubiquitinylated lysine at 6
  Ub-6-UBB(1-76) (RPS27A): with ubiquitinylated lysine at 6
  Ub-6-UBC(1-76) (UBA52): with ubiquitinylated lysine at 6
  K6PolyUb-BRCA1:K6PolyUb-BARD1 = complex of K6PolyUb-BARD1, K6PolyUb-BRCA1
  K6PolyUb-BARD1: with ubiquitinylated lysine
  K6PolyUb-BRCA1: with ubiquitinylated lysine
  BAP1:BARD1 = complex of BARD1, BAP1
PMID: 8944023, 12431996, 12890688, 17873885, 11526114, 21570976, 14638690, 25131202, 11278247, 11927591, 12485996, 20103620, 20351172, 19088202, 22034435
Next: step 31, step 24

Step 24. Formation of BRCA1-A complex at DNA DSBs
Reaction: BABAM2 + FUNDC2 + BABAM1 + BRCA1:BARD1 + DNA DNA DSBs:p-MRN:p-S1981,Ac-K3016-ATM:KAT5:K63PolyUb-K14,K16,p-S139-H2AFX,Me2K21-HIST1H4A-Nucleosome:p-5T-MDC1:p-S102-WHSC1:RNF8:Zn2+:SUMO1:p-T4827-HERC2:UBE2N:UBE2V2:RNF168:PIAS4:p-S25,S1778-TP53BP1:UIMC1:p-S406-FAM175A => DNA DNA DSBs:p-MRN:p-S1981,Ac-K3016-ATM:KAT5:K63PolyUb-K14,K16,p-S139-H2AFX,Me2K21-HIST1H4A-Nucleosome:p-5T-MDC1:p-S102-WHSC1:RNF8:Zn2+:SUMO1:p-T4827-HERC2:UBE2N:UBE2V2:RNF168:PIAS4:p-S25,S1778-TP53BP1:BRCA1-A complex
Takes place in: nucleoplasm
Where:
  DNA DNA DSBs:p-MRN:p-S1981,Ac-K3016-ATM:KAT5:K63PolyUb-K14,K16,p-S139-H2AFX,Me2K21-HIST1H4A-Nucleosome:p-5T-MDC1:p-S102-WHSC1:RNF8:Zn2+:SUMO1:p-T4827-HERC2:UBE2N:UBE2V2:RNF168:PIAS4:p-S25,S1778-TP53BP1:BRCA1-A complex = complex of BRCA1-A Complex, DNA DNA DSBs:p-MRN:p-S1981,Ac-K3016-ATM:KAT5:K63PolyUb-K14,K16,p-S139-H2AFX,Me2K21-HIST1H4A-Nucleosome:p-5T-MDC1:p-S102-WHSC1:RNF8:Zn2+:SUMO1:p-T4827-HERC2:UBE2N:UBE2V2:RNF168:PIAS4:p-S25,S1778-TP53BP1
  BRCA1-A Complex = complex of UIMC1, BABAM2, BABAM1, FUNDC2, BRCA1:BARD1, phospho-ABRAXAS1
PMID: 17525340, 19261749, 21282113, 24667604
Next: step 25

Step 25. Phosphorylation of BRCA1-A complex at multiple sites by ATM
Reaction: 6 ATP + DNA DNA DSBs:p-MRN:p-S1981,Ac-K3016-ATM:KAT5:K63PolyUb-K14,K16,p-S139-H2AFX,Me2K21-HIST1H4A-Nucleosome:p-5T-MDC1:p-S102-WHSC1:RNF8:Zn2+:SUMO1:p-T4827-HERC2:UBE2N:UBE2V2:RNF168:PIAS4:p-S25,S1778-TP53BP1:BRCA1-A complex => 6 ADP + DNA DNA DSBs:p-MRN:p-S1981,Ac-K3016-ATM:KAT5:K63PolyUb-K14,K16,p-S139-H2AFX,Me2K21-HIST1H4A-Nucleosome:p-5T-MDC1:p-S102-WHSC1:RNF8:Zn2+:SUMO1:p-T4827-HERC2:UBE2N:UBE2V2:RNF168:PIAS4:p-S25,S1778-TP53BP1:p-4S,2T-BRCA1-A complex
Takes place in: nucleoplasm
Catalysed by: DNA DNA DSBs:p-MRN:p-S1981,Ac-K3016-ATM:KAT5:K63PolyUb-K14,K16,p-S139-H2AFX,Me2K21-HIST1H4A-Nucleosome:p-5T-MDC1:p-S102-WHSC1:RNF8:Zn2+:SUMO1:p-T4827-HERC2:UBE2N:UBE2V2:RNF168:PIAS4:p-S25,S1778-TP53BP1:BRCA1-A complex, protein serine/threonine kinase activity (active unit: phospho-ATM) (EC 2.7.11.-)
Where:
  DNA DNA DSBs:p-MRN:p-S1981,Ac-K3016-ATM:KAT5:K63PolyUb-K14,K16,p-S139-H2AFX,Me2K21-HIST1H4A-Nucleosome:p-5T-MDC1:p-S102-WHSC1:RNF8:Zn2+:SUMO1:p-T4827-HERC2:UBE2N:UBE2V2:RNF168:PIAS4:p-S25,S1778-TP53BP1:p-4S,2T-BRCA1-A complex = complex of DNA DNA DSBs:p-MRN:p-S1981,Ac-K3016-ATM:KAT5:K63PolyUb-K14,K16,p-S139-H2AFX,Me2K21-HIST1H4A-Nucleosome:p-5T-MDC1:p-S102-WHSC1:RNF8:Zn2+:SUMO1:p-T4827-HERC2:UBE2N:UBE2V2:RNF168:PIAS4:p-S25,S1778-TP53BP1, p-4S,2T-BRCA1-A Complex
  p-4S,2T-BRCA1-A Complex = complex of UIMC1, BABAM2, BABAM1, FUNDC2, p-S1387,S1423,S1457,S1524-BRCA1:p-T714,T734-BARD1, phospho-ABRAXAS1
  p-S1387,S1423,S1457,S1524-BRCA1:p-T714,T734-BARD1 = any of K6PolyUb,p-5S-BRCA1:K6PolyUb,p-2T-BARD1, p-S1387,S1423,S1457,S1524-BRCA1:p-T714,T734-BARD1
  K6PolyUb,p-5S-BRCA1:K6PolyUb,p-2T-BARD1 = complex of phospho-BARD1 {ubiquitinylated lysine, O-phospho-L-threonine at 714, O-phospho-L-threonine at 734}, phospho-BRCA1 {ubiquitinylated lysine, O-phospho-L-serine at 1387, O-phospho-L-serine at 1423, O-phospho-L-serine at 1457, O-phospho-L-serine at 1524}
PMID: 11114888, 16651405, 10550055, 10866324
Next: step 26

Step 26. CHEK2 is recruited to DNA DSBs
Reaction: CHEK2 + DNA DNA DSBs:p-MRN:p-S1981,Ac-K3016-ATM:KAT5:K63PolyUb-K14,K16,p-S139-H2AFX,Me2K21-HIST1H4A-Nucleosome:p-5T-MDC1:p-S102-WHSC1:RNF8:Zn2+:SUMO1:p-T4827-HERC2:UBE2N:UBE2V2:RNF168:PIAS4:p-S25,S1778-TP53BP1:p-4S,2T-BRCA1-A complex => DNA DNA DSBs:p-MRN:p-S1981,Ac-K3016-ATM:KAT5:K63PolyUb-K14,K16,p-S139-H2AFX,Me2K21-HIST1H4A-Nucleosome:p-5T-MDC1:p-S102-WHSC1:RNF8:Zn2+:SUMO1:p-T4827-HERC2:UBE2N:UBE2V2:RNF168:PIAS4:p-S25,S1778-TP53BP1:p-4S,2T-BRCA1-A complex:CHEK2
Takes place in: nucleoplasm
Where:
  DNA DNA DSBs:p-MRN:p-S1981,Ac-K3016-ATM:KAT5:K63PolyUb-K14,K16,p-S139-H2AFX,Me2K21-HIST1H4A-Nucleosome:p-5T-MDC1:p-S102-WHSC1:RNF8:Zn2+:SUMO1:p-T4827-HERC2:UBE2N:UBE2V2:RNF168:PIAS4:p-S25,S1778-TP53BP1:p-4S,2T-BRCA1-A complex:CHEK2 = complex of CHEK2, DNA DNA DSBs:p-MRN:p-S1981,Ac-K3016-ATM:KAT5:K63PolyUb-K14,K16,p-S139-H2AFX,Me2K21-HIST1H4A-Nucleosome:p-5T-MDC1:p-S102-WHSC1:RNF8:Zn2+:SUMO1:p-T4827-HERC2:UBE2N:UBE2V2:RNF168:PIAS4:p-S25,S1778-TP53BP1:p-4S,2T-BRCA1-A complex
PMID: 12364621, 19001859
Next: step 27

Step 27. Phosphorylation and activation of CHEK2 by ATM
Reaction: ATP + DNA DNA DSBs:p-MRN:p-S1981,Ac-K3016-ATM:KAT5:K63PolyUb-K14,K16,p-S139-H2AFX,Me2K21-HIST1H4A-Nucleosome:p-5T-MDC1:p-S102-WHSC1:RNF8:Zn2+:SUMO1:p-T4827-HERC2:UBE2N:UBE2V2:RNF168:PIAS4:p-S25,S1778-TP53BP1:p-4S,2T-BRCA1-A complex:CHEK2 => phospho-CHEK2 {O-phospho-L-threonine at 68} + ADP + DNA DNA DSBs:p-MRN:p-S1981,Ac-K3016-ATM:KAT5:K63PolyUb-K14,K16,p-S139-H2AFX,Me2K21-HIST1H4A-Nucleosome:p-5T-MDC1:p-S102-WHSC1:RNF8:Zn2+:SUMO1:p-T4827-HERC2:UBE2N:UBE2V2:RNF168:PIAS4:p-S25,S1778-TP53BP1:p-4S,2T-BRCA1-A complex
Takes place in: nucleoplasm
Catalysed by: DNA DNA DSBs:p-MRN:p-S1981,Ac-K3016-ATM:KAT5:K63PolyUb-K14,K16,p-S139-H2AFX,Me2K21-HIST1H4A-Nucleosome:p-5T-MDC1:p-S102-WHSC1:RNF8:Zn2+:SUMO1:p-T4827-HERC2:UBE2N:UBE2V2:RNF168:PIAS4:p-S25,S1778-TP53BP1:p-4S,2T-BRCA1-A complex:CHEK2, protein serine/threonine kinase activity (active unit: phospho-ATM) (EC 2.7.11.-)
PMID: 16150728, 12364621, 12773400, 11025670, 10973490
Next: step 28
Leads on, in another pathway, to: Phosphorylation of CDC25A by CHEK2 (in Ubiquitin-Mediated Degradation of Phosphorylated Cdc25A)

Step 28. p-T68-CHEK2 dimerizes
Reaction: 2 phospho-CHEK2 {O-phospho-L-threonine at 68} => p-T68-CHEK2 dimer
Takes place in: nucleoplasm
Where:
  p-T68-CHEK2 dimer = complex of 2 phospho-CHEK2 {O-phospho-L-threonine at 68}
PMID: 19782031
Next: step 29

Step 29. p-T68-CHEK2 autophosphorylates
Reaction: p-T68-CHEK2 dimer + 3 ATP => 3 ADP + 2 phospho-CHEK2 {O-phospho-L-threonine at 68, O-phospho-L-serine at 379, O-phospho-L-threonine at 383, O-phospho-L-threonine at 387}
Takes place in: nucleoplasm
Catalysed by: p-T68-CHEK2 dimer, protein serine/threonine kinase activity (EC 2.7.11.-)
PMID: 11390408, 18644861, 19782031
Next: step 30
Leads on, in another pathway, to: CHEK2 phosphorylates TP53 (in Regulation of TP53 Activity through Phosphorylation); Phosphorylation of CDC25A by CHEK2 (in Ubiquitin-Mediated Degradation of Phosphorylated Cdc25A); Phosphorylation of Cdc25C at Ser216 by CHEK2 (in Chk1/Chk2(Cds1) mediated inactivation of Cyclin B:Cdk1 complex); Phosphorylation of MDM4 by CHEK2 (in Regulation of TP53 Degradation)

Step 30. CHEK2 phosphorylates BRCA1
Reaction: ATP + DNA DNA DSBs:p-MRN:p-S1981,Ac-K3016-ATM:KAT5:K63PolyUb-K14,K16,p-S139-H2AFX,Me2K21-HIST1H4A-Nucleosome:p-5T-MDC1:p-S102-WHSC1:RNF8:Zn2+:SUMO1:p-T4827-HERC2:UBE2N:UBE2V2:RNF168:PIAS4:p-S25,S1778-TP53BP1:p-4S,2T-BRCA1-A complex => ADP + DNA DNA DSBs:p-MRN:p-S1981,Ac-K3016-ATM:KAT5:K63PolyUb-K14,K16,p-S139-H2AFX,Me2K21-HIST1H4A-Nucleosome:p-5T-MDC1:p-S102-WHSC1:RNF8:Zn2+:SUMO1:p-T4827-HERC2:UBE2N:UBE2V2:RNF168:PIAS4:p-S25,S1778-TP53BP1:p-5S,2T-BRCA1-A complex
Takes place in: nucleoplasm
Catalysed by: phospho-CHEK2 {O-phospho-L-threonine at 68, O-phospho-L-serine at 379, O-phospho-L-threonine at 383, O-phospho-L-threonine at 387}, protein serine/threonine kinase activity (EC 2.7.11.-)
Where:
  DNA DNA DSBs:p-MRN:p-S1981,Ac-K3016-ATM:KAT5:K63PolyUb-K14,K16,p-S139-H2AFX,Me2K21-HIST1H4A-Nucleosome:p-5T-MDC1:p-S102-WHSC1:RNF8:Zn2+:SUMO1:p-T4827-HERC2:UBE2N:UBE2V2:RNF168:PIAS4:p-S25,S1778-TP53BP1:p-5S,2T-BRCA1-A complex = complex of p-5S,2T-BRCA1-A Complex, DNA DNA DSBs:p-MRN:p-S1981,Ac-K3016-ATM:KAT5:K63PolyUb-K14,K16,p-S139-H2AFX,Me2K21-HIST1H4A-Nucleosome:p-5T-MDC1:p-S102-WHSC1:RNF8:Zn2+:SUMO1:p-T4827-HERC2:UBE2N:UBE2V2:RNF168:PIAS4:p-S25,S1778-TP53BP1
  p-5S,2T-BRCA1-A Complex = complex of UIMC1, p-5S-BRCA1:p-2T-BARD1, BABAM2, BABAM1, FUNDC2, phospho-ABRAXAS1
  p-5S-BRCA1:p-2T-BARD1 = any of p-5S-BRCA1:p-2T-BARD1, K6PolyUb,p-5S-BRCA1:K6PolyUb,p-2T-BARD1
PMID: 10724175, 16651405
Leads on, in another pathway, to: RIF1 and PAX1IP bind TP53BP1 at DNA DSBs (in Nonhomologous End-Joining (NHEJ))

Step 31. UBXN1 binds BRCA1:BARD1 heterodimer
Reaction: K6PolyUb-BRCA1:K6PolyUb-BARD1 + UBXN1 => UBXN1:K6PolyUb-BRCA1:K6PolyUb-BARD1
Takes place in: nucleoplasm
Where:
  UBXN1:K6PolyUb-BRCA1:K6PolyUb-BARD1 = complex of K6PolyUb-BRCA1:K6PolyUb-BARD1, UBXN1
PMID: 20351172

Step 32. BAP1 binds BRCA1:BARD1 heterodimer
Reaction: BRCA1:BARD1 + BAP1 => BRCA1:BARD1:BAP1
Takes place in: nucleoplasm
Where:
  BRCA1:BARD1:BAP1 = complex of BRCA1:BARD1, BAP1
PMID: 19117993
Next: step 33

Step 33. BAP1 disrupts the BRCA1:BARD1 heterodimer
Reaction: BRCA1:BARD1:BAP1 => BAP1:BARD1 + BRCA1
Takes place in: nucleoplasm
PMID: 19117993

Step 34. HERC2 and PIAS4 are recruited to DNA DSBs
Reaction: HERC2 + DNA DSBs:p-MRN:p-S1981,Ac-K3016-ATM:KAT5:p-S139-H2AFX,Me2K21-HIST1H4A-Nucleosome:p-5T-MDC1:KDM4A,B:p-S102-WHSC1:RNF8:Zn2+ + PIAS4 => DNA DSBs:p-MRN:p-S1981,Ac-K3016-ATM:KAT5:p-S139-H2AFX,Me2K21-HIST1H4A-Nucleosome:p-5T-MDC1:KDM4A,B:p-S102-WHSC1:RNF8:Zn2+:HERC2:PIAS4
Takes place in: nucleoplasm
Where:
  DNA DSBs:p-MRN:p-S1981,Ac-K3016-ATM:KAT5:p-S139-H2AFX,Me2K21-HIST1H4A-Nucleosome:p-5T-MDC1:KDM4A,B:p-S102-WHSC1:RNF8:Zn2+ = complex of RNF8:Zn2+, DNA DSBs:p-MRN:p-S1981,Ac-K3016-ATM:KAT5:p-S139-H2AFX,Me2K21-HIST1H4A-Nucleosome:p-5T-MDC1:KDM4A,B:p-S102-WHSC1
  DNA DSBs:p-MRN:p-S1981,Ac-K3016-ATM:KAT5:p-S139-H2AFX,Me2K21-HIST1H4A-Nucleosome:p-5T-MDC1:KDM4A,B:p-S102-WHSC1:RNF8:Zn2+:HERC2:PIAS4 = complex of HERC2, DNA DSBs:p-MRN:p-S1981,Ac-K3016-ATM:KAT5:p-S139-H2AFX,Me2K21-HIST1H4A-Nucleosome:p-5T-MDC1:KDM4A,B:p-S102-WHSC1:RNF8:Zn2+, PIAS4
PMID: 20016603, 20023648
Next: step 35

Step 35. ATM phosphorylates HERC2
Reaction: DNA DSBs:p-MRN:p-S1981,Ac-K3016-ATM:KAT5:p-S139-H2AFX,Me2K21-HIST1H4A-Nucleosome:p-5T-MDC1:KDM4A,B:p-S102-WHSC1:RNF8:Zn2+:HERC2:PIAS4 + ATP => DNA DSBs:p-MRN:p-S1981,Ac-K3016-ATM:KAT5:p-S139-H2AFX,Me2K21-HIST1H4A-Nucleosome:p-5T-MDC1:KDM4A,B:p-S102-WHSC1:RNF8:Zn2+:p-T4827-HERC2:PIAS4 + ADP
Takes place in: nucleoplasm
Catalysed by: DNA DSBs:p-MRN:p-S1981,Ac-K3016-ATM:KAT5:p-S139-H2AFX,Me2K21-HIST1H4A-Nucleosome:p-5T-MDC1:KDM4A,B:p-S102-WHSC1:RNF8:Zn2+:HERC2:PIAS4, protein serine/threonine kinase activity (active unit: phospho-ATM) (EC 2.7.11.-)
Where:
  DNA DSBs:p-MRN:p-S1981,Ac-K3016-ATM:KAT5:p-S139-H2AFX,Me2K21-HIST1H4A-Nucleosome:p-5T-MDC1:KDM4A,B:p-S102-WHSC1:RNF8:Zn2+:p-T4827-HERC2:PIAS4 = complex of phospho-HERC2 {O-phospho-L-threonine at 4827}, DNA DSBs:p-MRN:p-S1981,Ac-K3016-ATM:KAT5:p-S139-H2AFX,Me2K21-HIST1H4A-Nucleosome:p-5T-MDC1:KDM4A,B:p-S102-WHSC1:RNF8:Zn2+, PIAS4
PMID: 20023648

Step 36. ATM phosphorylates TP53 at S15
Reaction: TP53 Tetramer + 4 ATP => p-S15-TP53 Tetramer + 4 ADP
Takes place in: nucleoplasm
Catalysed by: phospho-ATM, protein serine/threonine kinase activity (EC 2.7.11.-)
Where:
  TP53 Tetramer = complex of 4 TP53
  p-S15-TP53 Tetramer = complex of 4 p-S15-TP53
  p-S15-TP53: with O-phospho-L-serine at 15
PMID: 9733515, 9733514, 9843217
Follows, from another pathway: MRN activates ATM (in DNA Damage/Telomere Stress Induced Senescence); MRN bound to shortened telomeres activates ATM (in DNA Damage/Telomere Stress Induced Senescence); TP53 forms homotetramers (in Regulation of TP53 Expression)
Leads on, in another pathway, to: CHEK2 phosphorylates TP53 (in Regulation of TP53 Activity through Phosphorylation); CHEK1 phosphorylates TP53 (in Regulation of TP53 Activity through Phosphorylation); PLK3 phosphorylates TP53 (in Regulation of TP53 Activity through Phosphorylation)

Step 37. Activated ATM phosphorylates ABL1
Reaction: ABL1 + ATP => ADP + p-S456-ABL1
Takes place in: nucleoplasm
Catalysed by: phospho-ATM, protein serine/threonine kinase activity (EC 2.7.11.-)
Where:
  p-S456-ABL1: with O-phospho-L-serine at 456
PMID: 9168116
Follows, from another pathway: MRN activates ATM (in DNA Damage/Telomere Stress Induced Senescence)
Leads on, in another pathway, to: ABL1 phosphorylates YAP1 (in RUNX1 regulates transcription of genes involved in differentiation of HSCs); ABL1 phosphorylates RAD52 (in HDR through Single Strand Annealing (SSA))

Genes (54): A0A8I3NUE4, A0A8I3NWA6, A0A8I3PFZ3, A0A8I3PGB2, ABL1, ABRAXAS1, APBB1, ATM, BABAM1, BABAM2, BAP1, BARD1, BAZ1B, BRCA1, CHEK2, EYA1, EYA2, EYA3, EYA4, FUNDC2, H2AX, H2BC10, H2BC15, H2BC2, H2BC21, H2BC26, H2BC27, H2BC3, H3C4, HERC2, KAT5, KDM4A, KDM4B, LOC119867697, LOC119868036, LOC119877539, LOC119877881, LOC119877882, MAPK8, MDC1, MRE11, NBN, NSD2, PIAS4, PPP5C, RAD50, RNF168, RPS27A, SMARCA5, TP53, TP53BP1, UBA52, UBXN1, UIMC1